purine nucleobases degradation I (anaerobic) in Candidatus Caccopulliclostridium gallistercoris
Subsystem of SRR22360817_bin.1 (ParkinsonLab/Chicken_microbiome), a genome-scale metabolic model of Candidatus Caccopulliclostridium gallistercoris. It holds 3 reactions and 2 genes.
The model file names no subsystems; reactions are grouped by the subsystem or pathway that their identifiers have in BiGG, VMH, KEGG or MetaCyc, so a group may be only a fragment of its pathway.

1. ATP:acetate phosphotransferase (rxn00225_c0), EC 2.7.2.1
   ATP + Acetate <=> ADP + Acetylphosphate  (cytosol)
   Genes: k141_28865_3504_4694
   KEGG R00315; MetaNetX MNXR95269

2. 5,10-Methenyltetrahydrofolate 5-hydrolase(decyclizing) (rxn01211_c0), EC 3.5.4.9
   H2O + 5-10-Methenyltetrahydrofolate <=> H+ + 10-Formyltetrahydrofolate  (cytosol)
   Genes: k141_102246_10994_11779
   KEGG R01655; MetaNetX MNXR101748

3. acetyl-phosphate ammonia:thioredoxin disulfide oxidoreductase(glycine-forming) (rxn11676_c0), EC 1.21.4.2
   H+ + Phosphate + Glycine + trdrd => H2O + Acetylphosphate + NH3 + trdox  (cytosol)
   KEGG R07226; MetaNetX MNXR110913